Organism: Drosophila navojoa. Proteins placed by automatic annotation (unreviewed entries).

Sub-pathway: protoheme from protoporphyrin-IX
Step 1 of 1: protoporphyrin ferrochelatase (EC 4.98.1.1). Genes: AWZ03_007227 (A0A484BC98)
  heme b + 2 H(+) = protoporphyrin IX + Fe(2+) [RHEA:22584]

Pathway: protoheme biosynthesis (porphyrin-containing compound metabolism) in Drosophila navojoa.
